A KEGG organism pathway
Organism: Erysipelothrix larvae (Prokaryotes > Bacteria > other Bacillota > Erysipelothrix)
Projected from a reference pathway through KEGG orthologs, so not all of it need apply to this organism.

## Reactions
  L-Glutamate => L-Glutamyl 5-phosphate. ATP + L-Glutamate <=> ADP + L-Glutamyl 5-phosphate (R00239, EC 2.7.2.11). Catalysed by glutamate 5-kinase: AOC36_10400.
  L-Glutamyl 5-phosphate => L-Glutamate 5-semialdehyde. L-Glutamate 5-semialdehyde + Orthophosphate + NADP+ <=> L-Glutamyl 5-phosphate + NADPH + H+ (R03313, EC 1.2.1.41). Catalysed by glutamate-5-semialdehyde dehydrogenase: proA (AOC36_10405).

This pathway is Carbapenem biosynthesis - Erysipelothrix larvae.
KEGG pathway erl00332
Class: Metabolism > Biosynthesis of other secondary metabolites

Carbapenems are broad-spectrum beta-lactam antibiotics, which are often considered as the antibiotics of last resort. A naturally occurring carbapenem, thienamycin, was first discovered in Streptomyces cattleya. This diagram shows how a simple carbapenem, carbapenem-3-carboxylate, is synthesized from malonyl-CoA and pyrroline-5-carboxylate. For structurally complex carbapenems, such as thienamycin, olivanic acid, epi-thienamycin and carbapenems of the OA-6129 group, uncertainty remains about the mechanism and timing for the inversion of the C-5 carbapenam bridgehead, the desaturation of the C-2/C-3 bond and the attachment of the C-2 and C-6 side chains.
